Organism: Asparagus officinalis

Inferred computationally, by protein orthology, from the curated rice pathway; names of forms and residue numbers follow that pathway's proteins.

Steps (the source gives no order; links and order are inferred where one step's product is used by another):

Reaction 1: Expression of TOC1 (ABA-dependent)
Outputs: LOC109834447
Takes place in: nucleoplasm
Leads to: step 2

Reaction 2: Expression of florigens (ABA-dependent)
Outputs: Homologues of Hd3a
Takes place in: nucleoplasm
Activators (+): LOC109834447
Where:
  Homologues of Hd3a = any of LOC109828847, LOC109843390

Reaction 3: Expression of PhyB (ABA-dependent)
Outputs: A4U43_C07F12630
Takes place in: nucleoplasm
Negative regulators: ABA
Where:
  ABA = (+)-abscisate

Genes (4): A4U43_C07F12630, LOC109828847, LOC109834447, LOC109843390

Name of the pathway: Drought escape (DE) via ABA-dependent pathway
Plant Reactome R-AOF-9928995

Part of: Mild drought